One subsystem of EMBL GEMs Roseovarius halotolerans CECT 8110, a genome-scale metabolic model of Roseovarius halotolerans CECT 8110: 3 reactions and 6 genes.
The model file names no subsystems; reactions are grouped by the subsystem or pathway that their identifiers have in BiGG, VMH, KEGG or MetaCyc, so a group may be only a fragment of its pathway.

reaction | equation | compartment | EC | gene rule | PMID
Pyruvate carboxylase | ATP + Bicarbonate + Pyruvate → ADP + H+ + Oxaloacetate + Phosphate | cytosol | 6.4.1.1 | WP_085818229.1 or (WP_085819163.1 and WP_085819164.1) | -
Pyruvate dehydrogenase (dihydrolipoamide dehydrogenase) reversible | NAD+ + Dihydrolipoamide → H+ + NADH + Lipoamide | cytosol | 1.8.1.4 | WP_085816443.1 or WP_085819113.1 | -
Oxoglutarate dehydrogenase (lipoamide) | 2-Oxoglutarate + H+ + Lipoamide ⇌ CO2 + S Succinyldihydrolipoamide | cytosol | 1.2.4.2 | WP_085819110.1 | -

Subsystem: TCA cycle